Organism: Hordeum vulgare
Source: MapMan bin assignment (PLAZA 5.0)

E3 ubiquitin ligase component LTN1 (1):
Horvu_MOREX_5H01G741000

Component RQC1 (1):
Horvu_MOREX_5H01G461000

MapMan bin: Protein biosynthesis > mRNA quality control > NGD No-Go Decay > Ribosome-associated Quality Control (RQC) complex
Identifier: 17.3.3.2
Parent bin: Protein biosynthesis > mRNA quality control > NGD No-Go Decay
Child terms with annotated genes: Protein biosynthesis > mRNA quality control > NGD No-Go Decay > Ribosome-associated Quality Control (RQC) complex > E3 ubiquitin ligase component LTN1 (1); Protein biosynthesis > mRNA quality control > NGD No-Go Decay > Ribosome-associated Quality Control (RQC) complex > component RQC1 (1)
